Aminoacyl-tRNA synthetases in Aeribacillus pallidus KCTC3564

Genome GCF_002243625.1 (Bacilli); 23 of 26 orthologous groups present.

- AlaS, Alanyl-tRNA synthetase (COG0013; EC 6.1.1.7): AP3564_RS19105 (WP_094246263.1, 878 aa)
  tRNA(Ala) + L-alanine + ATP = L-alanyl-tRNA(Ala) + AMP + diphosphate
- AsnS, Aspartyl/asparaginyl-tRNA synthetase (COG0017; EC 6.1.1.22): AP3564_RS17425 (WP_094246522.1, 430 aa)
  tRNA(Asn) + L-asparagine + ATP = L-asparaginyl-tRNA(Asn) + AMP + diphosphate + H(+)
- ArgS, Arginyl-tRNA synthetase (COG0018; EC 6.1.1.19): AP3564_RS04185 (WP_094244725.1, 558 aa)
  tRNA(Arg) + L-arginine + ATP = L-arginyl-tRNA(Arg) + AMP + diphosphate
- AspS, Aspartyl-tRNA synthetase (COG0173; EC 6.1.1.12): AP3564_RS19160 (WP_066250519.1, 591 aa)
  tRNA(Asp) + L-aspartate + ATP = L-aspartyl-tRNA(Asp) + AMP + diphosphate
- CysS, Cysteinyl-tRNA synthetase (COG0215; EC 6.1.1.16): AP3564_RS05750 (WP_094244874.1, 465 aa)
  tRNA(Cys) + L-cysteine + ATP = L-cysteinyl-tRNA(Cys) + AMP + diphosphate
- GatA, Asp-tRNAAsn/Glu-tRNAGln amidotransferase A subunit or related amidase (COG0154; EC 6.3.5.7): AP3564_RS00895 (WP_094244375.1, 485 aa), AP3564_RS08085 (WP_094245133.1, 590 aa)
  L-glutamyl-tRNA(Gln) + L-glutamine + ATP + H2O = L-glutaminyl-tRNA(Gln) + L-glutamate + ADP + phosphate + H(+)
- GatB, Asp-tRNAAsn/Glu-tRNAGln amidotransferase B subunit (COG0064): AP3564_RS00900 (WP_094244376.1, 476 aa)
- GatC, Asp-tRNAAsn/Glu-tRNAGln amidotransferase C subunit (COG0721): AP3564_RS00890 (WP_063388808.1, 96 aa)
- GlyS, Glycyl-tRNA synthetase beta subunit (COG0751; EC 6.1.1.14): AP3564_RS18790 (WP_094246232.1, 687 aa)
  tRNA(Gly) + glycine + ATP = glycyl-tRNA(Gly) + AMP + diphosphate
- GlyQ, Glycyl-tRNA synthetase alpha subunit (COG0752; EC 6.1.1.14): AP3564_RS18795 (WP_094246233.1, 296 aa)
  tRNA(Gly) + glycine + ATP = glycyl-tRNA(Gly) + AMP + diphosphate
- HisS, Histidyl-tRNA synthetase (COG0124; EC 6.1.1.21): AP3564_RS19165 (WP_094246269.1, 422 aa)
  tRNA(His) + L-histidine + ATP = L-histidyl-tRNA(His) + AMP + diphosphate + H(+)
- IleS, Isoleucyl-tRNA synthetase (COG0060; EC 6.1.1.5): AP3564_RS17025 (WP_094246085.1, 924 aa)
  tRNA(Ile) + L-isoleucine + ATP = L-isoleucyl-tRNA(Ile) + AMP + diphosphate
- LeuS, Leucyl-tRNA synthetase (COG0495; EC 6.1.1.4): AP3564_RS09810 (WP_094245290.1, 804 aa)
  tRNA(Leu) + L-leucine + ATP = L-leucyl-tRNA(Leu) + AMP + diphosphate
- LysU, Lysyl-tRNA synthetase (class II) (COG1190; EC 6.1.1.6): AP3564_RS05470 (WP_094244854.1, 500 aa)
  tRNA(Lys) + L-lysine + ATP = L-lysyl-tRNA(Lys) + AMP + diphosphate
- MetG, Methionyl-tRNA synthetase (COG0143; EC 6.1.1.10): AP3564_RS05210 (WP_094244833.1, 647 aa)
  tRNA(Met) + L-methionine + ATP = L-methionyl-tRNA(Met) + AMP + diphosphate
- PheS, Phenylalanyl-tRNA synthetase alpha subunit (COG0016; EC 6.1.1.20): AP3564_RS19690 (WP_094246318.1, 344 aa)
  tRNA(Phe) + L-phenylalanine + ATP = L-phenylalanyl-tRNA(Phe) + AMP + diphosphate + H(+)
- PheT, Phenylalanyl-tRNA synthetase beta subunit (COG0072; EC 6.1.1.20): AP3564_RS19685 (WP_094246317.1, 803 aa)
  tRNA(Phe) + L-phenylalanine + ATP = L-phenylalanyl-tRNA(Phe) + AMP + diphosphate + H(+)
- ProS, Prolyl-tRNA synthetase (COG0442; EC 6.1.1.15): AP3564_RS16465 (WP_094246029.1, 566 aa)
  tRNA(Pro) + L-proline + ATP = L-prolyl-tRNA(Pro) + AMP + diphosphate
- SerS, Seryl-tRNA synthetase (COG0172; EC 6.1.1.11): AP3564_RS05070 (WP_063388675.1, 426 aa)
  (1) tRNA(Ser) + L-serine + ATP = L-seryl-tRNA(Ser) + AMP + diphosphate + H(+). (2) tRNA(Sec) + L-serine + ATP = L-seryl-tRNA(Sec) + AMP + diphosphate + H(+)
- TrpS, Tryptophanyl-tRNA synthetase (COG0180; EC 6.1.1.2): AP3564_RS10325 (WP_094245344.1, 330 aa)
  tRNA(Trp) + L-tryptophan + ATP = L-tryptophyl-tRNA(Trp) + AMP + diphosphate + H(+)
- TyrS, Tyrosyl-tRNA synthetase (COG0162; EC 6.1.1.1): AP3564_RS03390 (WP_066248876.1, 420 aa)
  tRNA(Tyr) + L-tyrosine + ATP = L-tyrosyl-tRNA(Tyr) + AMP + diphosphate + H(+)
- ThrS, Threonyl-tRNA synthetase (COG0441; EC 6.1.1.3): AP3564_RS19765 (WP_066247800.1, 643 aa)
  tRNA(Thr) + L-threonine + ATP = L-threonyl-tRNA(Thr) + AMP + diphosphate + H(+)
- ValS, Valyl-tRNA synthetase (COG0525; EC 6.1.1.9): AP3564_RS19415 (WP_094246295.1, 880 aa)
  tRNA(Val) + L-valine + ATP = L-valyl-tRNA(Val) + AMP + diphosphate
Not found in this genome: GRS1 (COG0423), LysS (COG1384), SepRS (COG2024)
